Nucleotide metabolism > purines > phosphotransfers
Manihot esculenta, MapMan bin assignment (MapMan store resource 540)

Identifier: 6.1.4
Parent bin: Nucleotide metabolism > purines
Child terms with annotated genes: Nucleotide metabolism > purines > phosphotransfers > adenylate kinase (10); Nucleotide metabolism > purines > phosphotransfers > guanylate kinase (3)

Nucleotide metabolism > purines > phosphotransfers > adenylate kinase (10):
- LOC110600222 (adenylate kinase 5, chloroplastic)
- LOC110601762 (probable adenylate kinase 7, mitochondrial)
- LOC110604553 (probable adenylate kinase 7, mitochondrial)
- LOC110609199 (adenylate kinase, chloroplastic)
- LOC110617240 (adenylate kinase 4)
- LOC110619466 (probable adenylate kinase 6, chloroplastic)
- LOC110625208 (probable adenylate kinase 6, chloroplastic)
- LOC110630379 (adenylate kinase 4)
- LOC110630662 (probable adenylate kinase 7, mitochondrial)
- LOC110630837 (adenylate kinase 4)

Nucleotide metabolism > purines > phosphotransfers > guanylate kinase (3):
LOC110611949, LOC110621334, LOC110623646
